GMP biosynthesis in Streptomyces sedi

Class: Purine metabolism. Proteins placed by automatic annotation (unreviewed entries).

Sub-pathway: GMP from XMP (L-Gln route)
Step 1 of 1: GMP synthase (glutamine-hydrolyzing) (EC 6.3.5.2). Genes: guaA (FH715_16085, A0A5C4UZH4)
  XMP + L-glutamine + ATP + H2O = GMP + L-glutamate + AMP + diphosphate + 2 H(+) [RHEA:11680]
